Gluconeogenesis in Mycobacterium terramassiliense

Class: Carbohydrate biosynthesis. Proteins placed by automatic annotation (unreviewed entries).

Member: phosphoenolpyruvate carboxykinase (GTP) (EC 4.1.1.32). Genes: pckG (MTAB308_2909, A0A2U3ND44)
  oxaloacetate + GTP = phosphoenolpyruvate + GDP + CO2 [RHEA:10388]
Member: fructose-bisphosphatase (EC 3.1.3.11). Genes: MTAB308_4602 (A0A2U3NHS7)
  beta-D-fructose 1,6-bisphosphate + H2O = beta-D-fructose 6-phosphate + phosphate [RHEA:11064]
Member: pyruvate, water dikinase (EC 2.7.9.2). Genes: MTAB308_1857 (A0A2U3NA18)
  pyruvate + ATP + H2O = phosphoenolpyruvate + AMP + phosphate + 2 H(+) [RHEA:11364]
Member: glucose-6-phosphate isomerase (EC 5.3.1.9). Genes: pgi (MTAB308_4420, A0A2U3NHE5)
  alpha-D-glucose 6-phosphate = beta-D-fructose 6-phosphate [RHEA:11816]
Member: triose-phosphate isomerase (EC 5.3.1.1). Genes: MTAB308_1401 (A0A2U3N8Q3)
  D-glyceraldehyde 3-phosphate = dihydroxyacetone phosphate [RHEA:18585]
